(R,R)-butane-2,3-diol biosynthesis in Fructobacillus durionis

Class: Polyol metabolism. Proteins placed by automatic annotation (unreviewed entries).

Sub-pathway: (R,R)-butane-2,3-diol from pyruvate
Step 2 of 3: acetolactate decarboxylase (EC 4.1.1.5). Genes: SAMN05660453_0490 (A0A1I1EI19)
  (2S)-2-acetolactate + H(+) = (R)-acetoin + CO2 [RHEA:21580]
